Vitamin B6 metabolism in [Staphylococcus] sp. CAG:324 (metagenomic species pangenome msp_0811)
Subsystem of Gut microbiome atlas model msp_0811, a genome-scale metabolic model of [Staphylococcus] sp. CAG:324 (metagenomic species pangenome msp_0811). It holds 5 reactions.
The model file names no subsystems; reactions are grouped by the subsystem or pathway that their identifiers have in BiGG, VMH, KEGG or MetaCyc, so a group may be only a fragment of its pathway.

1. ATP:pyridoxal 5'-phosphotransferase (rxn00124), EC 2.7.1.35
   ATP + Pyridoxal -> ADP + Pyridoxal phosphate  (cytosol)

2. ATP:pyridoxal 5'-phosphotransferase (rxn01396), EC 2.7.1.35
   ATP + Pyridoxol -> ADP + Pyridoxine phosphate  (cytosol)

3. ATP:pyridoxal 5'-phosphotransferase (rxn01807), EC 2.7.1.35
   ATP + PM -> ADP + Pyridoxamine phosphate  (cytosol)

4. O-Phospho-4-hydroxy-L-threonine:2-oxoglutarate aminotransferase (rxn03445), EC 2.6.1.52
   2-Oxoglutarate + 4-(Phosphonooxy)-threonine <-> L-Glutamate + 2-Oxo-3-hydroxy-4-phosphobutanoate  (cytosol)

5. O-Phospho-4-hydroxy-L-threonine phospho-lyase (adding water) (rxn03446), EC 4.2.3.1
   H2O + 4-(Phosphonooxy)-threonine -> Phosphate + H+ + 4-Hydroxy-L-threonine  (cytosol)